# Tppp
Organism: Mus musculus (translated from human by orthology)
Evidence: text mining, prediction, high-throughput screens or automatic expansion of pathway diagrams; not curated as such by hand
Identifier: Q7TQD2
Protein name: Tubulin polymerization-promoting protein

Text-mined or predicted regulation:
1. Rhoa (Transforming protein RhoA) acts on Tppp [REACH; PMID 32033023]
2. Transcription factors without a cited paper, each regulates transcription of Tppp: Ctcf, Egr1, Esr1, Foxa1, Mitf, Tfap2c, Vdr [PAZAR, DoRothEA confidence D]
3. Phosphorylation at Ser31 by Rhoa [REACH; PMID 32033023]
4. Phosphorylation at Ser158 by Rhoa [REACH; PMID 32033023]